1-deoxy-D-xylulose 5-phosphate biosynthesis in Streptomyces echinatus

Class: Metabolic intermediate biosynthesis. Proteins placed by automatic annotation (unreviewed entries).

Sub-pathway: 1-deoxy-D-xylulose 5-phosphate from D-glyceraldehyde 3-phosphate and pyruvate
Step 1 of 1: 1-deoxy-D-xylulose-5-phosphate synthase (EC 2.2.1.7). Genes: dxs (FHS34_005012, A0A7W9PX37), dxs (FHS34_005303, A0A7W9PZA5)
  D-glyceraldehyde 3-phosphate + pyruvate + H(+) = 1-deoxy-D-xylulose 5-phosphate + CO2 [RHEA:12605]
